Organism: Sphingomonas populi. Proteins placed by automatic annotation (unreviewed entries).

Sub-pathway: 2-hydroxy-3-oxobutyl phosphate from D-ribulose 5-phosphate
Step 1 of 1: 3,4-dihydroxy-2-butanone-4-phosphate synthase (EC 4.1.99.12). Genes: ribB (EWE75_09020, A0A4Q6XXP7), ribB (EWE75_15905, A0A4Q6Y2I2), ribB (EWE75_15325, A0A4Q6Y374)
  D-ribulose 5-phosphate = (2S)-2-hydroxy-3-oxobutyl phosphate + formate + H(+) [RHEA:18457]

Sub-pathway: 5-amino-6-(D-ribitylamino)uracil from GTP
Step 1 of 4: GTP cyclohydrolase II (EC 3.5.4.25). Genes: ribA (EWE75_20115, A0A4Q6XVQ4)
  GTP + 4 H2O = 2,5-diamino-6-hydroxy-4-(5-phosphoribosylamino)-pyrimidine + formate + 2 phosphate + 3 H(+) [RHEA:23704]

Sub-pathway: riboflavin from 2-hydroxy-3-oxobutyl phosphate and 5-amino-6-(D-ribitylamino)uracil
Step 1 of 2: 6,7-dimethyl-8-ribityllumazine synthase (EC 2.5.1.78). Genes: ribH (EWE75_15320, A0A4Q6XUG7)
  (2S)-2-hydroxy-3-oxobutyl phosphate + 5-amino-6-(D-ribitylamino)uracil = 6,7-dimethyl-8-(1-D-ribityl)lumazine + phosphate + 2 H2O + H(+) [RHEA:26152]

Not placed at a step:
Other members. Genes: ribD (EWE75_15335, A0A4Q6Y2V6)

Pathway: riboflavin biosynthesis (cofactor biosynthesis) in Sphingomonas populi.
